L-proline biosynthesis in Micromonospora rifamycinica

Class: Amino-acid biosynthesis. Proteins placed by automatic annotation (unreviewed entries).

Sub-pathway: L-glutamate 5-semialdehyde from L-glutamate
Step 1 of 2: glutamate 5-kinase (EC 2.7.2.11). Genes: proB (GA0070623_4415, A0A120F7D4)
  L-glutamate + ATP = L-glutamyl 5-phosphate + ADP [RHEA:14877]
Step 2 of 2: glutamate-5-semialdehyde dehydrogenase (EC 1.2.1.41). Genes: proA (GA0070623_4414, A0A125Q0T7)
  L-glutamate 5-semialdehyde + phosphate + NADP(+) = L-glutamyl 5-phosphate + NADPH + H(+) [RHEA:19541]

Sub-pathway: L-proline from L-glutamate 5-semialdehyde
Step 1 of 1: pyrroline-5-carboxylate reductase (EC 1.5.1.2). Genes: proC (GA0070623_5389, A0A109IGS1)
  L-proline + NAD(+) = (S)-1-pyrroline-5-carboxylate + NADH + 2 H(+) [RHEA:14105]
  L-proline + NADP(+) = (S)-1-pyrroline-5-carboxylate + NADPH + 2 H(+) [RHEA:14109]

Not placed at a step:
Other members. Genes: GA0070623_4795 (A0A1C5KAT8)
